UDP-alpha-D-glucuronate biosynthesis in Moellerella wisconsensis ATCC 35017

Class: Nucleotide-sugar biosynthesis. Proteins placed by automatic annotation (unreviewed entries).

Sub-pathway: UDP-alpha-D-glucuronate from UDP-alpha-D-glucose
Step 1 of 1: UDP-glucose 6-dehydrogenase (EC 1.1.1.22). Genes: M992_0579 (A0A0N0IBK2)
  UDP-alpha-D-glucose + 2 NAD(+) + H2O = UDP-alpha-D-glucuronate + 2 NADH + 3 H(+) [RHEA:23596]
